MapMan bin: Protein translocation > mitochondrion > outer mitochondrion membrane TOM translocation system > regulatory component Tom7
Species: Spirodela polyrhiza
Database: MapMan bin assignment (MapMan store resource 545)
Identifier: 23.2.1.7
Parent bin: Protein translocation > mitochondrion > outer mitochondrion membrane TOM translocation system

Genes assigned to this bin (1):
- spipo12g0062700
